Organism: Calditerrivibrio nitroreducens DSM 19672. Proteins placed by automatic annotation (unreviewed entries).

Sub-pathway: IMP from hypoxanthine
Step 1 of 1: hypoxanthine phosphoribosyltransferase (EC 2.4.2.8). Genes: Calni_1446 (E4TK78)
  IMP + diphosphate = hypoxanthine + 5-phospho-alpha-D-ribose 1-diphosphate [RHEA:17973]
  GMP + diphosphate = guanine + 5-phospho-alpha-D-ribose 1-diphosphate [RHEA:25424]

Pathway: IMP biosynthesis via salvage pathway (purine metabolism) in Calditerrivibrio nitroreducens DSM 19672.
